Glutathione metabolism - Cucumis melo (muskmelon)
KEGG pathway cmo00480
Organism: Cucumis melo (muskmelon) (Eukaryotes > Plants > Eudicots > Cucumber family)
Projected from a reference pathway through KEGG orthologs, so not all of it need apply to this organism.
Class: Metabolism > Metabolism of other amino acids

[Glutathione biosynthesis, glutamate => glutathione (module M00118, complete in this genome)]
(1) L-Glutamate => gamma-L-Glutamyl-L-cysteine. ATP + L-Glutamate + L-Cysteine <=> ADP + Orthophosphate + gamma-L-Glutamyl-L-cysteine (R00894, EC 6.3.2.2). Catalysed by glutamate---cysteine ligase: 103482747.
(2) gamma-L-Glutamyl-L-cysteine => Glutathione. ATP + gamma-L-Glutamyl-L-cysteine + Glycine <=> ADP + Orthophosphate + Glutathione (R00497, EC 6.3.2.3). Catalysed by glutathione synthase: 103492200.

[Further reactions]
* gamma-L-Glutamyl-L-cysteine => L-Cysteine + 5-Oxoproline. gamma-L-Glutamyl-L-cysteine <=> 5-Oxoproline + L-Cysteine (R02743, EC 4.3.2.9). Catalysed by gamma-glutamylcyclotransferase, plant: 103488216, 103503734, 103504050.
* 5-Oxoproline => L-Glutamate. ATP + 5-Oxoproline + 2 H2O <=> ADP + Orthophosphate + L-Glutamate (R00251, EC 3.5.2.9). Catalysed by 5-oxoprolinase (ATP-hydrolysing): 103497767.
* NADPH + Glutathione disulfide => NADP+ + Glutathione. 2 Glutathione + NADP+ <=> Glutathione disulfide + NADPH + H+ (R00115, EC 1.8.1.7). Catalysed by glutathione reductase (NADPH): 103483491, 103492622.
* Glutathione => Glutathione disulfide. Hydrogen peroxide + 2 Glutathione <=> Glutathione disulfide + 2 H2O (R00274, EC 1.11.1.9). Catalysed by glutathione peroxidase: 103482738, 103482739, 103494550, 103493737.
* Glutathione => Cys-Gly + L-Glutamate. Glutathione + H2O <=> Cys-Gly + L-Glutamate (R00494, EC 3.4.19.13). Catalysed by gamma-glutamyltranspeptidase / glutathione hydrolase / leukotriene-C4 hydrolase: 103498319, 103485006.
* Cys-Gly => Glycine + L-Cysteine. Cys-Gly + H2O <=> L-Cysteine + Glycine (R00899, EC 3.4.11.1, 3.4.11.2). Catalysed by leucyl aminopeptidase: 103493738, 103493753; aminopeptidase N: 103482761.
* Glutathione <=> Glutathione disulfide. Dehydroascorbate + 2 Glutathione <=> Glutathione disulfide + Ascorbate (R01108, EC 1.8.5.1). Catalysed by glutathione dehydrogenase/transferase: 103496793, 103500187.
* Glutathione + L-Amino acid => (5-L-Glutamyl)-L-amino acid + Cys-Gly. Glutathione + L-Amino acid <=> Cys-Gly + (5-L-Glutamyl)-L-amino acid (R01262, EC 2.3.2.2). Catalysed by gamma-glutamyltranspeptidase / glutathione hydrolase / leukotriene-C4 hydrolase: 103498319, 103485006.
* (5-L-Glutamyl)-L-amino acid <=> 5-Oxoproline + L-Amino acid (R03749, EC 4.3.2.9). Catalysed by gamma-glutamylcyclotransferase, plant: 103488216, 103503734, 103504050.
* RX + Glutathione => R-S-Glutathione. RX + Glutathione <=> Halide + R-S-Glutathione (R03522, EC 2.5.1.18). Catalysed by glutathione S-transferase: 103501370, 103483522, 103490830, 103490822, 103490729, 103490737, 103490744, 103490752, 103490764, 103492841, 103492840, 103492986, 103492985, 103486436, 103486434, 103488378, 103489113, 103488732, 103492982, 103492981, 103492983, 103494160, 103483520, 103483524, 103483526, 103483523, 107990281, 103483525, 103492839, 103493155, 103486437, 103486435, 103483383, 103483384, 103492895, 103499302, 103504196, 103504237, 127144277; glutathione dehydrogenase/transferase: 103496793, 103500187.
* R-S-Glutathione => R-S-Cysteinylglycine + L-Glutamate. R-S-Glutathione + H2O <=> R-S-Cysteinylglycine + L-Glutamate (R03916, EC 2.3.2.2). Catalysed by gamma-glutamyltranspeptidase / glutathione hydrolase / leukotriene-C4 hydrolase: 103498319, 103485006.
* R-S-Cysteinylglycine => S-Substituted L-cysteine + Glycine. R-S-Cysteinylglycine + H2O <=> S-Substituted L-cysteine + Glycine (R04951, EC 3.4.11.1, 3.4.11.2). Catalysed by leucyl aminopeptidase: 103493738, 103493753; aminopeptidase N: 103482761.
* Glutathione => Glutathione disulfide. 2 Glutathione + ROOH <=> Glutathione disulfide + H2O + ROH (R12578, EC 1.11.1.27). Catalysed by peroxiredoxin 6: 103483915.
* Tryparedoxin => Tryparedoxin disulfide. 2'-Deoxyribonucleoside diphosphate + Tryparedoxin disulfide + H2O <=> Ribonucleoside diphosphate + Tryparedoxin (R08363, EC 1.17.4.1). Catalysed by ribonucleoside-diphosphate reductase subunit M1: 103485237; ribonucleoside-diphosphate reductase subunit M2: 103491720, 127149767.
* Trypanothione => Trypanothione disulfide. 2'-Deoxyribonucleoside diphosphate + Trypanothione disulfide + H2O <=> Ribonucleoside diphosphate + Trypanothione (R08364, EC 1.17.4.1). Catalysed by ribonucleoside-diphosphate reductase subunit M1: 103485237; ribonucleoside-diphosphate reductase subunit M2: 103491720, 127149767.
* NADP+ => NADPH. Isocitrate + NADP+ <=> 2-Oxoglutarate + CO2 + NADPH + H+ (R00267, EC 1.1.1.42). Catalysed by isocitrate dehydrogenase: 103501355, 103498090.
* NADP+ => NADPH. 6-Phospho-D-gluconate + NADP+ <=> D-Ribulose 5-phosphate + CO2 + NADPH + H+ (R01528, EC 1.1.1.44). Catalysed by 6-phosphogluconate dehydrogenase: 103493120, 103498562.
* NADP+ => NADPH. beta-D-Glucose 6-phosphate + NADP+ <=> D-Glucono-1,5-lactone 6-phosphate + NADPH + H+ (R02736, EC 1.1.1.363, 1.1.1.49). Catalysed by glucose-6-phosphate 1-dehydrogenase: 103493988, 103491550, 103486121.
* Ascorbate => Dehydroascorbate. Ascorbate + Hydrogen peroxide <=> Dehydroascorbate + 2 H2O (R00644, EC 1.11.1.11). Catalysed by L-ascorbate peroxidase: 103501901, 103497220, 103504072, 103490293, 103488313, 103485146.
* L-Ornithine => Putrescine. L-Ornithine <=> Putrescine + CO2 (R00670, EC 4.1.1.17). Catalysed by ornithine decarboxylase: 103488379.
* Putrescine => Spermidine. S-Adenosylmethioninamine + Putrescine <=> 5'-Methylthioadenosine + Spermidine (R01920, EC 2.5.1.16). Catalysed by spermidine synthase: 103488909, 103482957, 103485695, 103493919, 103489019.
* Cadaverine => Aminopropylcadaverine. S-Adenosylmethioninamine + Cadaverine <=> 5'-Methylthioadenosine + Aminopropylcadaverine (R08359, EC 2.5.1.16). Catalysed by spermidine synthase: 103488909, 103482957, 103485695, 103493919, 103489019.

[Modules complete in this genome]
* Glutathione biosynthesis, glutamate => glutathione (M00118)
